Organism: Armillaria gallica. Proteins placed by automatic annotation (unreviewed entries).

Sub-pathway: sirohydrochlorin from precorrin-2
Step 1 of 1: precorrin-2 dehydrogenase (EC 1.3.1.76). Genes: ARMGADRAFT_1010546 (A0A2H3E015)
  precorrin-2 + NAD(+) = sirohydrochlorin + NADH + 2 H(+) [RHEA:15613]

Pathway: siroheme biosynthesis (porphyrin-containing compound metabolism) in Armillaria gallica.
